Purine and Pyrimidine Biosynthesis in Stenotrophomonas pictorum JCM 9942
Subsystem of EMBL GEMs Stenotrophomonas pictorum JCM 9942, a genome-scale metabolic model of Stenotrophomonas pictorum JCM 9942. It holds 18 reactions and 14 genes.
The model file names no subsystems; reactions are grouped by the subsystem or pathway that their identifiers have in BiGG, VMH, KEGG or MetaCyc, so a group may be only a fragment of its pathway.

reaction | equation | compartment | EC | gene rule | PMID
ADSS: Adenylosuccinate synthase | L-Aspartate + GTP + IMP -> N6-(1,2-Dicarboxyethyl)-AMP + GDP + 2 H+ + Phosphate | cytosol | 6.3.4.4 | WP_054659500.1 | -
ADSL1r: Adenylsuccinate lyase | N6-(1,2-Dicarboxyethyl)-AMP <-> AMP + Fumarate | cytosol | 4.3.2.2 | - | -
AICART: Phosphoribosylaminoimidazolecarboxamide formyltransferase | 10-Formyltetrahydrofolate + 5-Amino-1-(5-Phospho-D-ribosyl)imidazole-4-carboxamide <-> 5-Formamido-1-(5-phospho-D-ribosyl)imidazole-4-carboxamide + 5,6,7,8-Tetrahydrofolate | cytosol | 2.1.2.3 | WP_054660690.1 | -
IMPC: IMP cyclohydrolase | H2O + IMP <-> 5-Formamido-1-(5-phospho-D-ribosyl)imidazole-4-carboxamide | cytosol | 3.5.4.10 | WP_054660690.1 | -
GARFT: Phosphoribosylglycinamide formyltransferase | 10-Formyltetrahydrofolate + N1-(5-Phospho-D-ribosyl)glycinamide <-> N2-Formyl-N1-(5-phospho-D-ribosyl)glycinamide + H+ + 5,6,7,8-Tetrahydrofolate | cytosol | 2.1.2.2 | WP_054658954.1 | -
PRFGS: Phosphoribosylformylglycinamidine synthase | ATP + N2-Formyl-N1-(5-phospho-D-ribosyl)glycinamide + L-Glutamine + H2O -> ADP + 2-(Formamido)-N1-(5-phospho-D-ribosyl)acetamidine + L-Glutamate + H+ + Phosphate | cytosol | 6.3.5.3 | - | -
PRAIS: Phosphoribosylaminoimidazole synthase | ATP + 2-(Formamido)-N1-(5-phospho-D-ribosyl)acetamidine -> ADP + 5-amino-1-(5-phospho-D-ribosyl)imidazole + 2 H+ + Phosphate | cytosol | 6.3.3.1 | WP_054658957.1 | -
ASPCT: Aspartate carbamoyltransferase | L-Aspartate + Carbamoyl phosphate -> N-Carbamoyl-L-aspartate + H+ + Phosphate | cytosol | 2.1.3.2 | WP_054658369.1 | -
DHORTS: Dihydroorotase | (S)-Dihydroorotate + H2O <-> N-Carbamoyl-L-aspartate + H+ | cytosol | 3.5.2.3 | WP_054657573.1 | -
CTPS2: CTP synthase (glutamine) | ATP + L-Glutamine + H2O + UTP -> ADP + CTP + L-Glutamate + 2 H+ + Phosphate | cytosol | 6.3.4.2 | WP_054656799.1 | -
DHORD2: Dihydoorotic acid dehydrogenase (quinone8) | (S)-Dihydroorotate + Ubiquinone-8 -> Orotate + Ubiquinol-8 | cytosol | - | - | -
ORPT: Orotate phosphoribosyltransferase | Orotidine 5'-phosphate + Diphosphate <-> Orotate + 5-Phospho-alpha-D-ribose 1-diphosphate | cytosol | 2.4.2.10 | WP_054660344.1 | -
GLUPRT: Glutamine phosphoribosyldiphosphate amidotransferase | L-Glutamine + H2O + 5-Phospho-alpha-D-ribose 1-diphosphate -> L-Glutamate + Diphosphate + 5-Phospho-beta-D-ribosylamine | cytosol | 2.4.2.14 | WP_054659395.1 | -
PRAGSr: Phosphoribosylglycinamide synthase | ATP + Glycine + 5-Phospho-beta-D-ribosylamine <-> ADP + N1-(5-Phospho-D-ribosyl)glycinamide + H+ + Phosphate | cytosol | 6.3.4.13 | WP_054659665.1 | -
GART: GAR transformylase-T | ATP + Formate + N1-(5-Phospho-D-ribosyl)glycinamide -> ADP + N2-Formyl-N1-(5-phospho-D-ribosyl)glycinamide + H+ + Phosphate | cytosol | 2.1.2.- | - | -
IMPD: IMP dehydrogenase | H2O + IMP + NAD+ -> H+ + NADH + Xanthosine 5'-phosphate | cytosol | 1.1.1.205 | WP_054659061.1 or WP_054659677.1 | -
GMPS2: GMP synthase | ATP + L-Glutamine + H2O + Xanthosine 5'-phosphate -> AMP + L-Glutamate + GMP + 2 H+ + Diphosphate | cytosol | 6.3.5.2 | WP_054659059.1 | -
OMPDC: Orotidine-5'-phosphate decarboxylase | H+ + Orotidine 5'-phosphate -> CO2 + UMP | cytosol | 4.1.1.23 | WP_054660616.1 | -

Genes: WP_054659500.1, WP_054660690.1, WP_054658369.1, WP_054656799.1, WP_054657573.1, WP_054658954.1, WP_054659395.1, WP_054659059.1, WP_054659061.1, WP_054659677.1, WP_054660616.1, WP_054660344.1, WP_054659665.1, WP_054658957.1